One subsystem of AGORA2 Mobiluncus curtisii ATCC 51333, a genome-scale metabolic model of Mobiluncus curtisii ATCC 51333, version 2.01: 15 reactions and 16 genes.
Reactions are grouped by the subsystem they have in other AGORA2 strains.

- Hydrogen peroxide + Hydantoin-5-propionate ⇌ 4-Imidazolone-5-propanoate + Water + O2 in the cytoplasm. 4-imidazolone-5-propanoate:oxygen oxidoreductase, encoded by WP_004008801.1.
- ATP + 5-Phospho-alpha-D-ribose 1-diphosphate → Diphosphate + 1-(5-Phosphoribosyl)-ATP in the cytoplasm. ATP phosphoribosyltransferase (EC 2.4.2.17), encoded by 887326.3.1737_1.peg.
- Water + 1-(5-Phosphoribosyl)-ATP → proton + Diphosphate + 1-(5-Phosphoribosyl)-AMP in the cytoplasm. phosphoribosyl-ATP pyrophosphatase (EC 3.6.1.31), encoded by 887326.3.1738_4.peg.
- Water + 1-(5-Phosphoribosyl)-AMP → 1-(5-Phosphoribosyl)-5-[(5-phosphoribosylamino)methylideneamino]imidazole-4-carboxamide in the cytoplasm. phosphoribosyl-AMP cyclohydrolase (EC 3.5.4.19), encoded by 887326.3.1699_5.peg.
- 1-(5-Phosphoribosyl)-5-[(5-phosphoribosylamino)methylideneamino]imidazole-4-carboxamide ⇌ 5-[(5-phospho-1-deoxyribulos-1-ylamino)methylideneamino]-1-(5-phosphoribosyl)imidazole-4-carboxamide in the cytoplasm. 1-(5-phosphoribosyl)-5-[(5-phosphoribosylamino)methylideneamino)imidazole-4-carboxamide isomerase (EC 5.3.1.16), encoded by 887326.3.323_6.peg.
- L-glutamine + 5-[(5-phospho-1-deoxyribulos-1-ylamino)methylideneamino]-1-(5-phosphoribosyl)imidazole-4-carboxamide → 5-Amino-1-(5-Phospho-D-ribosyl)imidazole-4-carboxamide + D-erythro-1-(Imidazol-4-yl)glycerol 3-phosphate + L-glutamate + proton in the cytoplasm. Imidazole-glycerol-3-phosphate synthase (EC 2.4.2.-), encoded by 887326.3.324_7.peg.
- D-erythro-1-(Imidazol-4-yl)glycerol 3-phosphate → Water + 3-(Imidazol-4-yl)-2-oxopropyl phosphate in the cytoplasm. imidazoleglycerol-phosphate dehydratase (EC 4.2.1.19), encoded by 887326.3.326_8.peg.
- 2-Oxoglutarate + L-Histidinol phosphate ⇌ L-glutamate + 3-(Imidazol-4-yl)-2-oxopropyl phosphate in the cytoplasm. Histidinol-phosphate aminotransferase (EC 2.6.1.9), encoded by 887326.3.327_9.peg.
- N-Formimidoyl-L-glutamate + Water + proton → Formamide + L-glutamate in the cytoplasm. formimidoylglutamase (EC 3.5.3.8), encoded by HMPREF0388_RS07110.
- Water + L-Histidinol phosphate → L-Histidinol + hydrogenphosphate in the cytoplasm. histidinol-phosphatase (EC 3.1.3.15), encoded by 887326.3.734_12.peg.
- Water + L-Histidinol + 2 Nicotinamide adenine dinucleotide → 3 proton + L-histidine + 2 Nicotinamide adenine dinucleotide - reduced in the cytoplasm. histidinol dehydrogenase (EC 1.1.1.23), encoded by 887326.3.328_15.peg.
- L-Histidinol + Nicotinamide adenine dinucleotide ⇌ proton + L-Histidinal + Nicotinamide adenine dinucleotide - reduced in the cytoplasm. L-histidinol:NAD+ oxidoreductase, encoded by HMPREF0388_RS06480 or WP_036368092.1 or HMPREF0388_RS06480 or WP_036368092.1.
- Water + L-Histidinal + Nicotinamide adenine dinucleotide → 2 proton + L-histidine + Nicotinamide adenine dinucleotide - reduced in the cytoplasm. L-histidinal:NAD+ oxidoreductase, encoded by WP_036368092.1 or HMPREF0388_RS06480 or HMPREF0388_RS06480 or WP_036368092.1.
- Water + imidazole-4-acetaldehyde + Nicotinamide adenine dinucleotide → 2 proton + imidazol-4-ylacetate + Nicotinamide adenine dinucleotide - reduced in the cytoplasm. Imidazole Acetaldeyde Dehydrogenase (EC 1.2.1.3), encoded by HMPREF0388_RS06790.
- Water + N-Formyl-L-aspartate ⇌ L-aspartate + Formate in the cytoplasm. N-Formyl-L-aspartate amidohydrolase, encoded by HMPREF0388_RS08965 or WP_004010197.1.

Genes: WP_004008801.1, 887326.3.1737_1.peg, HMPREF0388_RS07110, 887326.3.328_15.peg, HMPREF0388_RS06480, WP_036368092.1, 887326.3.734_12.peg, 887326.3.327_9.peg, 887326.3.324_7.peg, 887326.3.326_8.peg, HMPREF0388_RS06790, HMPREF0388_RS08965, WP_004010197.1, 887326.3.1699_5.peg, 887326.3.1738_4.peg, 887326.3.323_6.peg

Subsystem: Histidine metabolism